A KEGG organism pathway
Organism: Zerene cesonia (dogface butterfly) (Eukaryotes > Animals > Insects > Lepidoptera)
Genes are placed on KEGG's reference pathway by orthology. The organism may not use every step.

[Reactions]
* Phosphatidylcholine <=> Arachidonate. Phosphatidylcholine + H2O <=> 1-Acyl-sn-glycero-3-phosphocholine + Arachidonate (R01317, EC 3.1.1.4). Catalysed by secretory phospholipase A2: 119833974, 119837567, 119839306, GXIVsPLA2 (119839912); phospholipase B1, membrane-associated: 119840492; calcium-independent phospholipase A2: iPLA2-VIA (119828291).
* Prostaglandin F2alpha => 15-Keto-prostaglandin F2alpha. Prostaglandin F2alpha + NAD+ <=> 15-Keto-prostaglandin F2alpha + NADH + H+ (R02683, EC 1.1.1.141). Catalysed by 15-hydroxyprostaglandin dehydrogenase (NAD): 119832320, 119832547, 119834867, 119834868, 119834869, 119834870, 119835134, Adh (119835147), 119835150, 119835161, 119838770, 119838771, 119840164, 119840863.
* Prostaglandin H2 <=> Prostaglandin E2 (R02265, EC 5.3.99.3). Catalysed by microsomal prostaglandin-E synthase 2: Su(P) (119835655); cytosolic prostaglandin-E synthase: 119829956, 119838358.
* Prostaglandin E2 => (5Z,13E)-11alpha-Hydroxy-9,15-dioxoprost-5,13-dienoate. Prostaglandin E2 + NAD+ <=> (5Z,13E)-11alpha-Hydroxy-9,15-dioxoprost-5,13-dienoate + NADH + H+ (R02580, EC 1.1.1.141). Catalysed by 15-hydroxyprostaglandin dehydrogenase (NAD): 119832320, 119832547, 119834867, 119834868, 119834869, 119834870, 119835134, Adh, 119835150, 119835161, 119838770, 119838771, 119840164, 119840863.
* (5Z,13E)-11alpha-Hydroxy-9,15-dioxoprost-5,13-dienoate => (5Z)-11alpha-Hydroxy-9,15-dioxoprostanoate. (5Z)-11alpha-Hydroxy-9,15-dioxoprostanoate + NAD+ <=> (5Z,13E)-11alpha-Hydroxy-9,15-dioxoprost-5,13-dienoate + NADH + H+ (R04556, EC 1.3.1.48). Catalysed by prostaglandin reductase 1: 119830685, 119832331, 119832335, 119832531, 119834212, 119834213.
* (5Z,13E)-11alpha-Hydroxy-9,15-dioxoprost-5,13-dienoate => (5Z)-11alpha-Hydroxy-9,15-dioxoprostanoate. (5Z)-11alpha-Hydroxy-9,15-dioxoprostanoate + NADP+ <=> (5Z,13E)-11alpha-Hydroxy-9,15-dioxoprost-5,13-dienoate + NADPH + H+ (R04557, EC 1.3.1.48). Catalysed by prostaglandin reductase 1: 119830685, 119832331, 119832335, 119832531, 119834212, 119834213.
* Prostaglandin E2 => Prostaglandin F2alpha. Prostaglandin F2alpha + NADP+ <=> Prostaglandin E2 + NADPH + H+ (R02581, EC 1.1.1.184, 1.1.1.189). Catalysed by carbonyl reductase 1: 119831361, 119836954, 119837664, 119839804, 119839805, 119839806, 119839807, 119840658.
* Prostaglandin H2 <=> Prostaglandin D2 (R02266, EC 5.3.99.2). Catalysed by prostaglandin-H2 D-isomerase / glutathione transferase: 119837845, 119839917, 119839918, 119839981.
* Prostaglandin H2 => Prostaglandin F2alpha. Thioredoxin + Prostaglandin H2 <=> Thioredoxin disulfide + Prostaglandin F2alpha (R09506, EC 1.11.1.20). Catalysed by prostamide/prostaglandin F2alpha synthase: 119836031.
* 15(S)-HPETE => (15S)-15-Hydroxy-5,8,11-cis-13-trans-eicosatetraenoate. 2 Glutathione + 15(S)-HPETE <=> Glutathione disulfide + (15S)-15-Hydroxy-5,8,11-cis-13-trans-eicosatetraenoate + H2O (R07035, EC 1.11.1.12). Catalysed by phospholipid-hydroperoxide glutathione peroxidase: Gtpx (119833957).
* Leukotriene A4 => Leukotriene B4. Leukotriene A4 + H2O <=> Leukotriene B4 (R03057, EC 3.3.2.6). Catalysed by leukotriene-A4 hydrolase: 119831710.
* Leukotriene B4 => 12-Keto-leukotriene B4. Leukotriene B4 + NAD+ <=> 12-Keto-leukotriene B4 + H+ + NADH (R03863, EC 1.3.1.48). Catalysed by prostaglandin reductase 1: 119830685, 119832331, 119832335, 119832531, 119834212, 119834213.
* Leukotriene B4 => 12-Keto-leukotriene B4. Leukotriene B4 + NADP+ <=> 12-Keto-leukotriene B4 + H+ + NADPH (R03864, EC 1.3.1.48). Catalysed by prostaglandin reductase 1: 119830685, 119832331, 119832335, 119832531, 119834212, 119834213.
* Leukotriene C4 => Leukotriene D4. Leukotriene C4 + H2O <=> Leukotriene D4 + L-Glutamate (R09875, EC 3.4.19.14). Catalysed by gamma-glutamyltranspeptidase / glutathione hydrolase / leukotriene-C4 hydrolase: 119830741, 119830978.
* 5(S)-HPETE => 5(S)-HETE. 2 Glutathione + 5(S)-HPETE <=> Glutathione disulfide + 5(S)-HETE + H2O (R07034, EC 1.11.1.12). Catalysed by phospholipid-hydroperoxide glutathione peroxidase: Gtpx.
* 12(S)-HPETE => 12(S)-HETE. 2 Glutathione + 12(S)-HPETE <=> Glutathione disulfide + 12(S)-HETE + H2O (R13043, EC 1.11.1.12). Catalysed by phospholipid-hydroperoxide glutathione peroxidase: Gtpx.

This pathway is Arachidonic acid metabolism - Zerene cesonia (dogface butterfly).
KEGG pathway zce00590
Class: Metabolism > Lipid metabolism
